Organism: Streptomyces sporangiiformans. Proteins placed by automatic annotation (unreviewed entries).

Sub-pathway: iminoaspartate from L-aspartate (oxidase route)
Step 1 of 1: L-aspartate oxidase (EC 1.4.3.16). Genes: FGD71_017700 (A0A505DL28)
  L-aspartate + O2 = iminosuccinate + H2O2 [RHEA:25876]

Sub-pathway: nicotinate D-ribonucleotide from nicotinate
Step 1 of 1: nicotinate phosphoribosyltransferase (EC 6.3.4.21). Genes: FGD71_045650 (A0A505CVY2), FGD71_021675 (A0A505D6Z2)
  5-phospho-alpha-D-ribose 1-diphosphate + nicotinate + ATP + H2O = nicotinate beta-D-ribonucleotide + ADP + phosphate + diphosphate [RHEA:36163]

Sub-pathway: quinolinate from L-kynurenine
Step 2 of 3: kynureninase (EC 3.7.1.3). Genes: kynU (FGD71_018685, A0A505DIX3)
  L-kynurenine + H2O = anthranilate + L-alanine + H(+) [RHEA:16813]
  3-hydroxy-L-kynurenine + H2O = 3-hydroxyanthranilate + L-alanine + H(+) [RHEA:25143]

Sub-pathway: quinolinate from iminoaspartate
Step 1 of 1: quinolinate synthase (EC 2.5.1.72). Genes: nadA (FGD71_036490, A0A505D6P9)
  iminosuccinate + dihydroxyacetone phosphate = quinolinate + phosphate + 2 H2O + H(+) [RHEA:25888]

Sub-pathway: nicotinate D-ribonucleotide from quinolinate
Step 1 of 1: nicotinate-nucleotide diphosphorylase (carboxylating) (EC 2.4.2.19). Genes: FGD71_017695 (A0A505DGM9), nadC (FGD71_010870, A0A505DMZ5)
  nicotinate beta-D-ribonucleotide + CO2 + diphosphate = quinolinate + 5-phospho-alpha-D-ribose 1-diphosphate + 2 H(+) [RHEA:12733]

Sub-pathway: deamido-NAD(+) from nicotinate D-ribonucleotide
Step 1 of 1: nicotinate-nucleotide adenylyltransferase (EC 2.7.7.18). Genes: nadD (FGD71_022275, A0A505DHK4)
  nicotinate beta-D-ribonucleotide + ATP + H(+) = deamido-NAD(+) + diphosphate [RHEA:22860]

Sub-pathway: NAD(+) from deamido-NAD(+) (L-Gln route)
Step 1 of 1: NAD(+) synthase (glutamine-hydrolyzing) (EC 6.3.5.1). Genes: nadE (FGD71_035055, A0A505D566)
  deamido-NAD(+) + L-glutamine + ATP + H2O = L-glutamate + AMP + diphosphate + NAD(+) + H(+) [RHEA:24384]

Pathway: NAD(+) biosynthesis (cofactor biosynthesis) in Streptomyces sporangiiformans.
